Organism: Saccharum spontaneum
Source: MapMan bin assignment (PLAZA 5.0)

Genes assigned to this bin (2):
- Sspon.02G0002520-2C
- Sspon.02G0002520-1A

MapMan bin: Chromatin organisation > post-translational histone modification > histone phosphorylation > protein kinase (Haspin)
Identifier: 12.3.5.3
Parent bin: Chromatin organisation > post-translational histone modification > histone phosphorylation
